Reactions with no subsystem in Bacillus paramobilis
Subsystem of 2817477.3 (emmamglass/ProbioticsAndWomensHealth), a genome-scale metabolic model of Bacillus paramobilis. It holds 111 reactions and 263 genes.
Identifiers like dat:HRM2_10850 are KEGG genes, often of other species, which seem to stand in for this genome's matching genes.

1. 3'(2'),5'-BISPHOSPHATE-NUCLEOTIDASE-RXN, EC 3.1.3.7
   H2O + Adenosine 3-5-bisphosphate -> Phosphate + AMP  (cytosol)
   Genes: dat:HRM2_10850 or kst:KSMBR1_2007 or bwd:CT694_24610 or pri:PRIO_2916

2. Nicotinate Nucleotide Pyrophosphate Phosphoribosyltransferase Carboxylating
   5 PRPP + 3 Quinolinate + H+ -> 13 CO + 3 Nicotinate ribonucleotide + 6 PPi  (cytosol)
   Genes: bwd:CT694_23765

3. Methanol Hydrogen Peroxide Oxidoreductase, EC 1.11.1.21, 1.11.1.6, 1.11.1.7
   Methanol + H2O2 -> Formaldehyde + 2 H2O  (cytosol)
   Genes: rsa:RSal33209_0845 or bcx:BCA_3095 or bwd:CT694_25545 or bwd:CT694_06290

4. N-Acetylmuramoyl-Ala amidohydrolase, EC 3.5.1.28
   N-Acetylmuramoyl-Ala + H2O <-> N-Acetyl-D-muramoate + L-Alanine  (cytosol)
   Genes: bti:BTG_10410 or bwd:CT694_20270 or bcr:BCAH187_A1079 or asm:MOUSESFB_0218 or bca:BCE_3295 or bwd:CT694_19530 or bce:BC2753 or hmn:HM131_18750 or btm:MC28_4623 or bwd:CT694_17360 or ban:BA_2446 or bcy:Bcer98_3449 or bai:BAA_5501 or bww:bwei_2287 or btn:BTF1_31222 or bwd:CT694_08275 or bcer:BCK_25550 or btk:BT9727_2310 or bmyc:DJ92_4813 or non:NOS3756_29020 or bar:GBAA_0485 or far:ABE41_017345 or dov:DSCO28_44340 or cthi:THC_0960 or hch:HCH_02886 or btro:FJR70_05140 or bwd:CT694_04875 or bcer:BCK_22205 or micg:GJV80_20440 or pdc:CDIF630_03047 or roc:HF520_02550 or bwd:CT694_13990 or bcy:Bcer98_0725 or btf:YBT020_15410 or btc:CT43_CH5264 or bww:bwei_3328 or gtn:GTNG_0869 or bcr:BCAH187_A1938 or bti:BTG_25400 or sha:SH2333 or bmyc:DJ92_2285 or ocb:CV093_18635 or bby:CY96_10470 or bcf:bcf_18050 or btc:CT43_P51026 or bcy:Bcer98_3768 or bwd:CT694_00860 or btf:YBT020_06015 or btro:FJR70_10485 or cth:Cthe_0605

5. Protein biosynthesis
   0.5 L-Alanine + 0.25 L-Arginine + 0.5 L-Asparagine + 0.5 L-Aspartate + 0.05 L-Cysteine + 0.25 L-Glutamine + 0.5 L-Glutamate + 0.5 Glycine + 0.05 L-Histidine + 0.5 L-Isoleucine + 0.5 L-Leucine + 0.5 L-Lysine + 0.25 L-Methionine + 0.5 L-Phenylalanine + 0.25 L-Proline + 0.5 L-Serine + 0.5 L-Threonine + 0.05 L-Tryptophan + 0.25 L-Tyrosine + 0.5 L-Valine + H2O + 20 ATP -> Protein biosynthesis + 20 ADP + 20 Phosphate  (cytosol)

6. Biomass Reaction
   0.4 Protein biosynthesis + 0.15 RNA transcription + 0.05 DNA replication + 0.05 Lipid + 0.2 Cell Wall polymer + 0.2 Cofactor Pool + 20 H2O + 20 ATP -> Biomass + 20 ADP + 20 Phosphate  (cytosol)

7. O3-Acetyl-L-serine acetate-lyase (adding hydrogen sulfide), EC 2.5.1.47, 2.5.1.49
   H2S2O3 + O-Acetyl-L-serine + trdrd <-> Acetate + Sulfite + trdox + H+ + L-Cysteine  (cytosol)
   Genes: cbut:ATN24_11125 or bcef:BcrFT9_04339 or btm:MC28_1018 or pfla:Pflav_073950 or led:BBK82_30485 or ban:BA_0067 or cml:BN424_58

8. Hydrogen Sulfide Nadp Oxidoreductase
   3 H2O + NADP + H2S <-> NADPH + 5 H+ + Sulfite  (cytosol)
   Genes: bcef:BcrFT9_03782 or slg:SLGD_00356 or efal:FH779_11850

9. O-Succinylhomoserine (Thiol)-Lyase, EC 2.5.1.48
   L-Cysteine + O-Succinyl-L-homoserine -> Succinate + H+ + Cystathionine  (cytosol)
   Genes: btt:HD73_4560

10. 2-oxoglutarate synthase, EC 1.2.7.3
   CO2 + H+ + Succinyl-CoA + Reducedferredoxin <-> 2-Oxoglutarate + CoA + Oxidizedferredoxin  (cytosol)
   Genes: bwd:CT694_20335 or bwd:CT694_20330

11. (FeFe)-hydrogenase, EC 1.12.7.2, 1.12.99.-
   2 H+ + 2 Reducedferredoxin <-> 2 Oxidizedferredoxin + H2  (cytosol)
   Genes: barc:AOA65_1904 or mfo:Metfor_0144 or atm:ANT_22050

12. RXN-11281
   neryl cation <-> alpha-terpinyl cation + H2  (cytosol)

13. RXN-11289
   Isopentenyldiphosphate + DMAPP + H2 <-> neryl diphosphate + PPi + 4 H+  (cytosol)

14. RXN-11280
   neryl diphosphate + 3 H+ <-> neryl cation + PPi  (cytosol)

15. RXN-11287
   alpha-terpinyl cation <-> H+ + (-)-beta-Phellandrene  (cytosol)

16. 1.3.1.10-RXN, EC 1.3.1.104, 1.3.1.39
   Acyl-[acyl-carrier protein] + NADP <-> trans-2,3-Dehydroacyl-[acyl-carrier protein] + NADPH + H+  (cytosol)
   Genes: bca:BCE_1339

17. 15-cis-phytoene:plastoquinone oxidoreductase, EC 1.3.5.5
   15-cis-Phytoene + 2 Plastoquinone <-> (6E,10Z,12E,14E,16Z,18E,20E,22Z,26E)-2,6,10,14,19,23,27,31-octamethyldotriaconta-2,6,10,12,14,16,18,20,22,26,30-undecaene + 2 Plastoquinol  (cytosol)
   Genes: bcoh:BC6307_11215

18. R07510, EC 1.14.99.-
   15-cis-Phytoene -> 9,9'-Di-cis-zeta-carotene + 4 H+  (cytosol)
   Genes: bcoh:BC6307_11215

19. Pled, EC 2.7.7.65
   2 GTP <-> cdiGMP + 2 PPi + 2 H+  (cytosol)
   Genes: tjr:TherJR_1765 or cpaf:C6V80_04745 or msz:MSSIH_1362 or rjg:CCGE525_08295 or dgg:DGI_2473 or mhor:MSHOH_2111 or pht:BLM14_10260 or spdr:G6053_08990 or gtl:EP073_00665 or tmai:FVE67_04085 or wsu:WS0344 or eaa:I862_02625 or ric:BA173_06285 or mmaz:MmTuc01_3093 or rbh:B4966_01130 or cbol:CGC65_22630 or mfz:AOB57_012800 or scl:sce2847 or kst:KSMBR1_1896 or sphn:BV902_20090 or afl:Aflv_1936 or mthr:MSTHT_0740 or ahs:AHALO_1290 or wsu:WS0414 or ren:EF513_01335 or jal:BZG29_10275 or pcm:AY601_2202 or mpy:Mpsy_1340 or hdt:HYPDE_35228 or mev:Metev_1159 or geo:Geob_2621 or mls:MSLAZ_1145 or mai:MICA_2186

20. Phosphodiesterase (Misleading), EC 3.1.4.52
   H2O + cdiGMP <-> 5'-Phosphoguanylyl(3'->5')guanosine + H+  (cytosol)
   Genes: psm:PSM_A1198 or scot:HBA18_16695 or zdf:AN401_00140 or mad:HP15_p187g91 or salh:HMF8227_02526 or cja:CJA_3714 or sbz:A464_1722

21. Dolichyl-phosphate-D-mannose:protein O-D-mannosyltransferase, EC 2.4.1.109
   Protein serine + Dolichyl phosphate D-mannose <-> Dolichyl phosphate + O-D-Mannosylprotein + H+  (cytosol)
   Genes: paea:R70723_02890

22. ATP:adenylylsulfate 3'-phosphotransferase, EC 2.7.1.25
   Adenylylselenate + ATP <-> 3'-Phosphoadenylylselenate + ADP + H+  (cytosol)
   Genes: pmob:HG718_01310 or ctyk:CTK_C12920 or rpc:RPC_4017 or rpd:RPD_1153 or bwd:CT694_07925 or nmv:NITMOv2_0338 or fpla:A4U99_03100

23. NADH:(quinone-acceptor) oxidoreductase, EC 1.6.5.2
   Vitamin K + NADH + H+ <-> Reduced Vitamin K + NAD  (cytosol)
   Genes: bmyo:BG05_2706 or siw:GH266_10680 or shh:ShL2_00125 or bce:BC4958 or dgi:Desgi_2643 or bcz:BCE33L3128 or btf:YBT020_16265 or carg:RSJ17_07535

24. (S)-2-Acetolactate pyruvate-lyase (carboxylating), EC 2.2.1.6
   2-Hydroxyethyl-ThPP + Pyruvate <-> (2S)-2-hydroxy-2-methyl-3-oxobutanoate + TPP  (cytosol)
   Genes: bwd:CT694_09910 or bcr:BCAH187_A1556 or bal:BACI_c18370 or bty:Btoyo_3551 or ban:BA_1418 or bwd:CT694_09905

25. (S)-2-Aceto-2-hydroxybutanoate pyruvate-lyase (carboxylating), EC 2.2.1.6
   2-Oxobutyrate + 2-Hydroxyethyl-ThPP <-> 2-Aceto-2-hydroxybutanoate + TPP  (cytosol)
   Genes: bwd:CT694_09910 or bcr:BCAH187_A1556 or bal:BACI_c18370 or bty:Btoyo_3551 or ban:BA_1418 or bwd:CT694_09905

26. 2-Acetolactate pyruvate-lyase (carboxylating), EC 2.2.1.6
   Pyruvate + 2-Hydroxyethyl-ThPP <-> TPP + ALCTT  (cytosol)
   Genes: bwd:CT694_09910 or bcr:BCAH187_A1556 or bal:BACI_c18370 or bty:Btoyo_3551 or ban:BA_1418 or bwd:CT694_09905

27. menaquinol:O2 oxidoreductase (H+-transporting), EC 1.10.3.12
   O2 + 2 Menaquinol <-> 2 H2O + 2 mql7  (cytosol)
   Genes: btc:CT43_CH0678 or bwd:CT694_03930 or btc:CT43_CH0679 or bwd:CT694_03915

28. rxn03282, EC 1.1.1.1
   5beta-Cholestane-3alpha,7alpha,26-triol + NAD <-> 3alpha,7alpha-Dihydroxy-5beta-cholestan-26-al + NADH + H+  (cytosol)
   Genes: bcef:BcrFT9_02038 or reh:H16_B1699 or bwd:CT694_18430 or bal:BACI_c34570 or bcz:BCE33L3221 or bby:CY96_16445 or btk:BT9727_0165 or bwd:CT694_11815

29. 3alpha,7alpha-Dihydroxy-5beta-cholestan-26-al:NAD+ oxidoreductase, EC 1.2.1.3
   H2O + NAD + 3alpha,7alpha-Dihydroxy-5beta-cholestan-26-al <-> 3alpha,7alpha-Dihydroxy-5beta-cholestanate + NADH + 2 H+  (cytosol)
   Genes: bwd:CT694_18905 or bcr:BCAH187_A3579 or bwd:CT694_15090 or sld:T261_0279 or bwd:CT694_06915

30. Glucose 6-Phosphate Dehydrogenase (G6P-A), EC 1.1.1.49
   NADP + 6-O-phosphonato-alpha-D-glucopyranose <-> NADPH + H+ + 6-phospho-D-glucono-1-5-lactone  (cytosol)
   Genes: bwe:BcerKBAB4_3105 or bwd:CT694_17910

31. acetyl-CoA:phosphinothricin N-acetyltransferase, EC 2.3.1.183
   L-2-Amino-4-(hydroxymethylphosphinyl)butanoate + Acetyl-CoA <-> N-Acetylphinothricin + CoA + H+  (cytosol)
   Genes: sast:CD934_19325 or vcy:IX92_06020 or vct:JV59_32675

32. Fructokinase, EC 2.7.1.1, 2.7.1.4
   ATP + D-Fructose <-> ADP + H+ + D-fructose-6-phosphate  (cytosol)
   Genes: bce:BC0773 or cthm:CFE_0367 or micg:GJV80_01630

33. Glycodeoxycholate amidohydrolase, EC 3.5.1.24
   Glycodeoxycholate + H2O <-> Deoxycholate + Glycine  (cytosol)
   Genes: cbb:CLD_2374 or cbf:CLI_2250

34. Taurodeoxycholate amidohydrolase, EC 3.5.1.24
   Taurodeoxycholate + H2O <-> Taurine + Deoxycholate  (cytosol)
   Genes: cbb:CLD_2374 or cbf:CLI_2250

35. dTDPglucose 4-epimerase, EC 5.1.3.2
   dTDPglucose <-> dTDP-galactose  (cytosol)
   Genes: bha:BH2891 or banv:DJ46_4706 or bwd:CT694_02900 or erf:FIU90_05980 or nio:NITINOP_1404 or bcz:BCE33L4960 or llm:llmg_0247 or btk:BT9727_0248 or bah:BAMEG_0327 or bca:BCE_5381

36. Alpha-Amylase, Amy3, Putative / 1,4-Alpha-D-Glucan Glucanohydrolase, Putative, EC 3.2.1.1
   Starch <-> Dextrin  (cytosol)
   Genes: bcx:BCA_3570 or gtm:GT3921_16030

37. L-Phenylalanine,Tetrahydrobiopterin:Oxygen Oxidoreductase(4-Hydroxylating), EC 1.14.16.1
   O2 + L-Phenylalanine + Tetrahydrobiopterin -> 4a-Hydroxytetrahydrobiopterin + L-Tyrosine  (cytosol)
   Genes: bcb:BCB4264_A4477

38. 4a-hydroxytetrahydrobiopterin hydro-lyase, EC 4.2.1.96
   4a-Hydroxytetrahydrobiopterin <-> H2O + Dihydrobiopterin  (cytosol)
   Genes: bce:BC4353

39. UDP-glucose:ditrans,octacis-undecaprenyl-phosphate glucose phosphotransferase, EC 2.7.8.31
   (2Z,6Z,10Z,14Z,18Z,22Z,26Z,30Z,34E,38E)-3,7,11,15,19,23,27,31,35,39,43-undecamethyltetratetraconta-2,6,10,14,18,22,26,30,34,38,42-undecaen-1-yl phosphate + UDP-glucose <-> alpha-D-Glucopyranosyl-diphospho-ditrans,octacis-undecaprenol + UMP  (cytosol)
   Genes: bfs:BF9343_2695 or blag:BLTE_15470 or bic:LMTR13_09660

40. Aconitate Hydratase, Glyoxysome, EC 4.2.1.3
   Citrate <-> Isocitrate  (cytosol)
   Genes: btt:HD73_3890

41. Cytochrome C Oxidase, EC 1.7.2.1, 1.9.3.1
   4 Cytochrome c2+ + O2 + 4 H+ <-> 4 Cytochrome c3+ + 2 H2O  (cytosol)
   Genes: hhy:Halhy_4875 or bwd:CT694_21200 or alus:STSP2_02739 or bca:BCE_3989 or bwd:CT694_21195 or dex:HWD60_17585

42. Ferrocytochrome C Oxygen Oxidoreductase
   3 O2 + 12 H+ + 4 Cytochrome c2+ <-> 6 H2O + 4 Cytochrome c3+  (cytosol)

43. Monocarboxylic acid amide amidohydrolase, EC 3.5.1.4
   Monocarboxylic acid amide + H2O <-> NH3 + Carboxylic acid  (cytosol)
   Genes: btf:YBT020_09975 or vei:Veis_0353 or bwd:CT694_11220 or fbt:D770_25305 or lagg:B0E33_10030 or bwd:CT694_13670

44. 2-Acylglycerol Acylhydrolase, EC 3.1.1.23
   2-Glyceride + H2O <-> Carboxylic acid + H+ + Glycerol  (cytosol)
   Genes: msq:BKP64_17560 or zga:ZOBELLIA_4475

45. cardiolipin synthase (periplasmic, n-C18:0)
   2 Phosphatidylglycerol dioctadecanoyl <-> cardiolipin tetraoctadecanoyl + Glycerol  (cytosol)

46. cardiolipin hydrolase (periplasm, n-C18:0)
   cardiolipin tetraoctadecanoyl + H2O <-> 1,2-dioctadecanoyl-sn-glycerol 3-phosphate + Phosphatidylglycerol dioctadecanoyl  (cytosol)

47. Phospholipase A1 (phosphatidate, n-C18:0) (periplasm), EC 3.1.1.32
   1,2-dioctadecanoyl-sn-glycerol 3-phosphate + H2O <-> 2-octadecanoyl-sn-glycerol 3-phosphate + H+ + ocdca  (cytosol)

48. Lysophospholipase L2 (2-acylglycerophosphotidate, n-C18:0), EC 3.1.1.5
   H2O + 2-octadecanoyl-sn-glycerol 3-phosphate <-> 2 H+ + Glycerol-3-phosphate + ocdca  (cytosol)

49. Phosphatidylglycerol synthase (n-C14:0), EC 2.7.8.5
   CDP-1,2-ditetradecanoylglycerol + Glycerol-3-phosphate <-> Phosphatidylglycerophosphate ditetradecanoyl + CMP  (cytosol)

50. Lipid composition
   0.005 Phosphatidylglycerophosphate dihexadecanoyl + 0.005 Phosphatidylglycerophosphate ditetradecanoyl + 0.005 Phosphatidylglycerol dioctadecanoyl + 0.005 Diglucosyl-1,2 dipalmitoylglycerol + 0.005 Diglucosyl-1,2 dimyristoylglycerol + 0.005 Monoglucosyl-1,2 dipalmitoylglycerol + 0.005 Monoglucosyl-1,2 dimyristoylglycerol -> Lipid  (cytosol)

51. myristoyl-glycerol-3-phosphate O-acyltransferase, EC 2.3.1.15
   Glycerol-3-phosphate + Myristoyl-CoA <-> CoA + 1-tetradecanoyl-sn-glycerol 3-phosphate  (cytosol)

52. myristoyl-1-acylglycerol-3-phosphate O-acyltransferase, EC 2.3.1.51
   1-tetradecanoyl-sn-glycerol 3-phosphate + H+ + Myristoyl-CoA <-> CoA + 1,2-ditetradecanoyl-sn-glycerol 3-phosphate  (cytosol)

53. diacylglycerol kinase (n-C14:0), EC 2.7.1.107
   1,2-Diacyl-sn-glycerol ditetradecanoyl + ATP <-> 1,2-ditetradecanoyl-sn-glycerol 3-phosphate + ADP  (cytosol)

54. CDP-diacylglycerol synthetase (n-C14:0), EC 2.7.7.41
   CTP + 1,2-ditetradecanoyl-sn-glycerol 3-phosphate <-> PPi + H+ + CDP-1,2-ditetradecanoylglycerol  (cytosol)

55. Lysophospholipase L2 (2-acylglycerophosphotidate, n-C16:0), EC 3.1.1.5
   H2O + 2-hexadecanoyl-sn-glycerol 3-phosphate <-> 2 H+ + Glycerol-3-phosphate + Palmitate  (cytosol)

56. Phosphatidylglycerol synthase (n-C16:0), EC 2.7.8.5
   Glycerol-3-phosphate + CDP-1,2-dihexadecanoylglycerol <-> CMP + Phosphatidylglycerophosphate dihexadecanoyl  (cytosol)

57. Phospholipase A1 (phosphatidate, n-C16:0) (periplasm), EC 3.1.1.32
   H2O + 1,2-dihexadecanoyl-sn-glycerol 3-phosphate <-> 2-hexadecanoyl-sn-glycerol 3-phosphate + H+ + Palmitate  (cytosol)

58. fatty acid synthase (n-C18:0)
   2 NADPH + 3 H+ + Malonyl-CoA + Palmitate -> ocdca + H2O + 2 NADP + CoA + CO2  (cytosol)

59. [enzyme]-S-sulfanylcysteine:tRNA-uridine sulfurtransferase(ATP-hydrolysing), EC 2.8.1.4
   tRNA uridine + C15812 + ATP <-> tRNA containing s2U + C15811 + PPi + AMP  (cytosol)
   Genes: bwd:CT694_23605 or fph:Fphi_1863

60. Plastoquinol:oxidized-plastocyanin oxidoreductase, EC 1.10.9.1
   Plastoquinol-9 + 2 Oxidized plastocyanin <-> Plastoquinone A + 2 Reduced plastocyanin + 2 H+  (cytosol)
   Genes: proc:Ptc2401_01878

61. Plastoquinol:oxidized-plastocyanin oxidoreductase, EC 1.10.9.1
   Plastoquinol-1 + 2 Oxidized plastocyanin <-> Plastoquinone-1 + 2 H+ + 2 Reduced plastocyanin  (cytosol)
   Genes: proc:Ptc2401_01878

62. Dihydrolipoyllysine-Residue (2-Methylpropanoyl)Transferase, Isovaleryl-Coa Forming, EC 2.3.1.168
   S-(3-Methylbutanoyl)-dihydrolipoamide + CoA <-> Isovaleryl-CoA + Dihydrolipoamide  (cytosol)
   Genes: bmyo:BG05_1861

63. Dihydrolipoyllysine-Residue (2-Methylpropanoyl)Transferase, 2-Methylbutanoyl-Coa Forming, EC 2.3.1.168
   CoA + S-(2-Methylbutanoyl)-dihydrolipoamide <-> Dihydrolipoamide + 2-Methylbutyryl-CoA  (cytosol)
   Genes: bmyo:BG05_1861

64. Dihydrolipoamide Dehydrogenase, EC 1.8.1.4
   NAD + Dihydrolipoamide <-> NADH + H+ + Lipoamide  (cytosol)
   Genes: btm:MC28_3258 or bwd:CT694_14780 or bwd:CT694_22410

65. 3-Methyl-2-Oxobutanoate:Lipoamide Oxidoreductase(Decarboxylating And Acceptor-2-Methylpropanoylating), EC 1.2.4.4
   3-Methyl-2-oxobutanoate + Lipoamide + H+ -> S-(2-Methylpropionyl)-dihydrolipoamide + CO2  (cytosol)
   Genes: bcb:BCB4264_A4272 or sta:STHERM_c19760 or phm:PSMK_10410 or vbl:L21SP4_02476 or bce:BC4158 or blr:BRLA_c017250

66. 2-oxoisovalerate dehydrogenase, putative / 3-methyl-2-oxobutanoate dehydrogenase, putative / branched-chain alpha-keto acid dehydrogenase E1 alpha subunit, putative, EC 1.2.4.4
   2-Oxo-3-methylvalerate + H+ + Lipoamide <-> S-(2-Methylbutanoyl)-dihydrolipoamide + CO2  (cytosol)
   Genes: bcb:BCB4264_A4272 or sta:STHERM_c19760 or phm:PSMK_10410 or vbl:L21SP4_02476 or bce:BC4158 or blr:BRLA_c017250

67. PYRUVATEDECARB-RXN, EC 1.2.4.1
   Pyruvate + H+ + Lipoamide -> S-Acetyldihydrolipoamide + CO2  (cytosol)
   Genes: ppd:Ppro_1027 or ban:BA_4184 or bmyo:BG05_2053 or hdl:HALDL1_11250 or fla:SY85_02850

68. ATP:N-acetyl-D-glucosamine 1-phosphotransferase, EC 2.7.1.162
   ATP + N-Acetyl-beta-D-glucosamine <-> 2-acetamido-2-deoxy-1-O-phosphonato-alpha-D-glucopyranose + ADP + H+  (cytosol)
   Genes: rva:Rvan_3095 or sgn:SGRA_0649 or ptc:phytr_4890

69. 2-Propyn-1-al:NAD+ oxidoreductase, EC 1.2.1.3
   2-Propyn-1-al + H2O + NAD <-> Propynoate + NADH + 2 H+  (cytosol)
   Genes: bwd:CT694_18905 or bcr:BCAH187_A3579 or bwd:CT694_15090 or sld:T261_0279 or bwd:CT694_06915

70. 6-Phospho-Beta-D-Glucosyl-(1->4)-D-Glucose 6-Phosphoglucohydrolase, EC 3.2.1.86
   cellobiose 6-phoshate + H2O <-> beta-D-Glucose + beta-D-Glucose 6-phosphate  (cytosol)
   Genes: btm:MC28_4441 or bwd:CT694_05255 or btc:CT43_CH3701

71. N-acyl-L-homoserine-lactone lactonohydrolase, EC 3.1.1.81
   N-Acyl-L-homoserine lactone + H2O <-> N-Acyl-L-homoserine + H+  (cytosol)
   Genes: bwd:CT694_18190 or bcz:BCE33L3174 or tpx:Turpa_0338

72. Atp:L-Selenomethione S-Adenosyltransferase, EC 2.5.1.6
   H2O + ATP + Selenomethionine <-> Se-Adenosylselenomethionine + Phosphate + PPi + H+  (cytosol)
   Genes: bcg:BCG9842_B0363

73. 2-dehydro-L-idonate:NADP+ 5-oxidoreductase, EC 1.1.1.274
   2-Dehydro-D-galactonate + NADP <-> 2,5-diketo-D-gluconate + NADPH + H+  (cytosol)
   Genes: srw:TUE45_07145 or sbh:SBI_02740 or gar:AOZ07_04790

74. Cyanoglycoside glucohydrolase, EC 3.2.1.21
   Cyanoglycoside + H2O <-> Cyanohydrin + D-Glucose  (cytosol)
   Genes: now:GBF35_11770

75. ferreirin:NADP+ oxidoreductase, EC 1.3.1.45
   Dehydroferreirin + NADPH + 2 H+ <-> Ferreirin + NADP  (cytosol)
   Genes: bty:Btoyo_0328 or bwd:CT694_16265 or play:DNR44_016845

76. Protein N6 Octanoyl Lysine Sulfur Sulfurtransferase
   2 S + Protein N6-(octanoyl)lysine + S-Adenosyl-L-methionine <-> L-Methionine + H+ + 5'-Deoxyadenosine + Protein N6-(lipoyl)lysine  (cytosol)
   Genes: ban:BA_5205

77. R05617_c
   14 Farnesylfarnesylgeraniol + 37 1-4-Dihydroxy-2-naphthoate <-> 27 CO2 + 14 PPi + 135 H+ + 47 2dmmq7  (cytosol)
   Genes: btf:YBT020_15755 or bcx:BCA_4993

78. Purine-Nucleoside:Phosphate Ribosyltransferase, EC 2.4.2.1
   Purine + Ribose 1-phosphate -> Nebularine + Phosphate  (cytosol)
   Genes: olo:ADJ70_08330 or ban:BA_1483 or btm:MC28_3379

79. tRNA-guanine:queuine tRNA-ribosyltransferase, EC 2.4.2.29
   Base Q + tRNA guanine <-> tRNA queuine + Guanine  (cytosol)
   Genes: ban:BA_4647 or psf:PSE_3210

80. Udp-N-Acetyl-D-Galactosamine:D-Glucuronyl-N-Acetyl-1,3-Beta-D-Galactosaminylproteoglycan Beta-1,4-N-Acetylgalactosaminyltransferase, EC 2.4.1.175
   D-Glucuronyl-N-acetyl-1,3-beta-D-galactosaminylproteoglycan + UDP-N-acetyl-D-galactosamine <-> N-Acetyl-beta-D-galactosaminyl-1,4-beta-D-glucuronyl-N-acetyl-1,3- beta-D-galactosaminylproteoglycan + UDP  (cytosol)
   Genes: this:HZT40_01845 or ag:BAC00523 or fbl:Fbal_0446

81. Udp Glucose Nad 6 Oxidoreductase
   H2O + NAD + UDP-glucose -> NADH + 4 H+ + UDPglucuronate  (cytosol)
   Genes: bwd:CT694_27980

82. Alpha-D-Glucuronate:N-Acetyl-Beta-D-Galactosaminyl-(1->4)-Beta-D-Glucuronosyl-Proteoglycan 3-Beta-Glucuronosyltransferase, EC 2.4.1.226
   N-Acetyl-beta-D-galactosaminyl-(1->4)-beta-D- glucuronosylproteoglycan + UDPglucuronate <-> beta-D-Glucuronosyl-(1->3)-N-acetyl-beta-D-galactosaminyl-(1->4)- beta-D-glucuronosylproteoglycan + UDP  (cytosol)
   Genes: this:HZT40_01845 or ag:BAC00523 or fbl:Fbal_0446

83. 4-Carboxy-4-hydroxy-2-oxoadipate hydro-lyase, EC 4.2.1.80
   4-Carboxy-4-hydroxy-2-oxoadipate <-> 4-Carboxy-2-oxo-3-hexenedioate + H2O  (cytosol)
   Genes: aja:AJAP_01980 or ebw:BWG_0239

84. Histidinol dehydrogenase, EC 1.1.1.23
   H2O + 2 NAD + L-Histidinol <-> 2 NADH + 3 H+ + L-Histidine  (cytosol)
   Genes: bcr:BCAH187_A1565 or bcv:Bcav_2396

85. 2-Methyl-3-oxopropanoate:NAD+ oxidoreductase (CoA-propanoylating), EC 1.2.1.27
   3-Oxo-2-methylpropanoate + NAD + CoA <-> NADH + CO2 + Propionyl-CoA  (cytosol)
   Genes: ban:BA_2354

86. CTP:tRNA cytidylyltransferase, EC 2.7.7.72
   tRNA with a 3' cytidine + CTP <-> tRNA with a 3' CC + PPi + H+  (cytosol)
   Genes: cni:Calni_0967 or dto:TOL2_C24950 or ban:BA_1559 or dap:Dacet_1529

87. ATP:tRNA adenylyltransferase, EC 2.7.7.72
   tRNA with a 3' CC + ATP <-> tRNA with a 3' CCA end + PPi + H+  (cytosol)
   Genes: cni:Calni_0967 or dto:TOL2_C24950 or ban:BA_1559 or dap:Dacet_1529

88. GDP-mannose:D-Glc-beta-(1->4)-Glc-alpha-1-diphospho-ditrans,octacis-undecaprenol 3-alpha-mannosyltransferase, EC 2.4.1.252
   D-Glc-beta-(1->4)-Glc-alpha-1-diphospho-ditrans,octacis-undecaprenol + GDP-mannose <-> D-Man-alpha-(1->3)-D-Glc-beta-(1->4)-D-Glc-alpha-1-diphospho-ditrans,octacis-undecaprenol + GDP  (cytosol)
   Genes: mmb:Mmol_1788

89. Malate Oxidase, EC 1.1.3.3
   O2 + L-Malate -> H2O2 + Oxaloacetate  (cytosol)
   Genes: bwd:CT694_15880

90. 4-(phosphonooxy)threonine:NAD oxidoreductase, EC 1.1.1.262
   NAD + 4-(Phosphonooxy)-threonine -> NADH + CO2 + 3-Amino-2-oxopropyl phosphate  (cytosol)
   Genes: rhj:HZY79_12550

91. Acetaldehyde oxime hydro-lyase, EC 4.99.1.5
   Aldoxime <-> R-CN + H2O  (cytosol)
   Genes: noh:G5V57_16060

92. Teichoic acid biosynthesis
   N-Acetyl-beta-D-mannosaminyl-1,4-N-acetyl-D- glucosaminyldiphosphoundecaprenol + CDPglycerol -> Teichoic acid + CMP  (cytosol)

93. Gram positive cell wall biosynthesis
   0.05 Teichoic acid + 1.5 generic peptidoglycan (mass) -> Cell Wall polymer  (cytosol)

94. NCAIR synthetase and NCAIR mutase
   ATP + H2CO3 + AIR -> ADP + Phosphate + H+ + 5'-Phosphoribosyl-4-carboxy-5-aminoimidazole  (cytosol)

95. diacylglycerol kinase (n-C16:0), EC 2.7.1.107
   1,2-Diacyl-sn-glycerol dihexadecanoyl + ATP <-> 1,2-dihexadecanoyl-sn-glycerol 3-phosphate + ADP  (cytosol)

96. CDP-diacylglycerol synthetase (n-C16:0), EC 2.7.7.41
   CTP + 1,2-dihexadecanoyl-sn-glycerol 3-phosphate <-> CDP-1,2-dihexadecanoylglycerol + PPi + H+  (cytosol)

97. RNA transcription
   0.5 CTP + 0.5 UTP + 2 ATP + 0.5 GTP + H2O -> RNA transcription + 2 ADP + 2 Phosphate + PPi  (cytosol)

98. myristoyl-UDP-glucosyltransferase (monoglucosyl)
   UDP-glucose + 1,2-Diacyl-sn-glycerol ditetradecanoyl <-> Monoglucosyl-1,2 dimyristoylglycerol + UDP  (cytosol)

99. myristoyl-UDP-glucosyltransferase (diglucosyl)
   UDP-glucose + Monoglucosyl-1,2 dimyristoylglycerol <-> Diglucosyl-1,2 dimyristoylglycerol + UDP  (cytosol)

100. Sodium Pump, EC 3.6.3.9, 7.2.2.l
   2 K+ [extracellular] + 3 Na+ [extracellular] + H2O [extracellular] + ATP [cytosol] <-> 2 K+ [cytosol] + 3 Na+ [cytosol] + ADP [cytosol] + Phosphate [cytosol] + H+ [cytosol]

101. DNA replication
   dATP + 0.5 dCTP + TTP + 0.5 dGTP + 4 ATP + H2O -> DNA replication + 4 ADP + 4 Phosphate + PPi  (cytosol)

102. palmitoyl-UDP-glucosyltransferase (monoglucosyl)
   UDP-glucose + 1,2-Diacyl-sn-glycerol dihexadecanoyl <-> Monoglucosyl-1,2 dipalmitoylglycerol + UDP  (cytosol)

103. palmitoyl-UDP-glucosyltransferase (diglucosyl)
   UDP-glucose + Monoglucosyl-1,2 dipalmitoylglycerol <-> Diglucosyl-1,2 dipalmitoylglycerol + UDP  (cytosol)

104. Cofactor Pool
   0.005 BIOT + 0.005 PAN + 0.005 Pyridoxol + 0.005 Folate + 0.005 Nicotinamide + 0.005 ABEE + 0.005 Riboflavin + 0.005 Thiamin + 0.005 Co2+ + 0.005 Mn2+ + 0.005 Mg + 0.005 Na+ + 0.005 Ca2+ + 0.005 Fe2+ + 0.005 K+ + 0.005 Cl- + 0.005 Acetyl-CoA + 0.0005 CoA + 0.0005 FAD + 0.005 NAD + 0.005 NADH + 0.005 NADP + 0.005 NADPH + 0.005 ATP + 0.005 ADP + 0.5 Phosphate + 0.005 PPi + 0.005 GTP + 0.005 GDP -> Cofactor Pool  (cytosol)

105. Peptidoglycan synthesis
   Undecaprenyl-diphospho-N-acetylmuramoyl-(N-acetylglucosamine)-L-alanyl-gamma-D-glutamyl-L-lysyl-D-alanyl-D-alanine + Undecaprenyl-diphospho-N-acetylmuramoyl--N-acetylglucosamine-L-ala-D-glu-meso-2-6-diaminopimeloyl-D-ala-D-ala + 4 ATP + H2O -> generic peptidoglycan (mass) + Bactoprenyl diphosphate + 0.5 D-Alanine + 4 ADP + 4 Phosphate  (cytosol)

106. Decanoyl-Coa Hydrolase, EC 3.1.2.2
   H2O + Decanoyl-CoA -> CoA + H+ + Decanoate  (cytosol)

107. Aldehyde Dehydrogenase [Nad(P)+], EC 1.2.1.5
   Geranial + H2O + NAD + 2 H+ <-> Decanoate + NADH  (cytosol)

108. nitric oxide, NAD(P)H2:oxygen oxidoreductase, EC 1.14.12.17
   NADH + 2 O2 + 2 NO -> NAD + H+ + 2 Nitrate  (cytosol)

109. alcohol dehydrogenase [NAD(P)+], EC 1.1.1.71
   NAD + Fenchyl alcohol <-> NADH + H+ + Geranial  (cytosol)

110. Acetyl-Coa Carboxylase (Biotin-Dependent), EC 6.4.1.2
   Carboxybiotin-carboxyl-carrier protein + Acetyl-CoA <-> Holo-[carboxylase] + Malonyl-CoA  (cytosol)
   Genes: bty:Btoyo_0442 or bwd:CT694_24575 or bca:BCE_4732

111. biotin carboxylase, EC 6.3.4.14
   ATP + H2CO3 + Holo-[carboxylase] <-> ADP + Phosphate + H+ + Carboxybiotin-carboxyl-carrier protein  (cytosol)
   Genes: bcr:BCAH187_A2604 or bwd:CT694_22530

Genes: dat:HRM2_10850, kst:KSMBR1_2007, bwd:CT694_24610, pri:PRIO_2916, bcb:BCB4264_A4272, sta:STHERM_c19760, phm:PSMK_10410, vbl:L21SP4_02476, bce:BC4158, blr:BRLA_c017250, bwd:CT694_23765, rsa:RSal33209_0845, bcx:BCA_3095, bwd:CT694_25545, bwd:CT694_06290, bti:BTG_10410, bwd:CT694_20270, bcr:BCAH187_A1079, asm:MOUSESFB_0218, bca:BCE_3295, bwd:CT694_19530, bce:BC2753, hmn:HM131_18750, btm:MC28_4623, bwd:CT694_17360, ban:BA_2446, bcy:Bcer98_3449, bai:BAA_5501, bww:bwei_2287, btn:BTF1_31222, bwd:CT694_08275, bcer:BCK_25550, btk:BT9727_2310, bmyc:DJ92_4813, non:NOS3756_29020, bar:GBAA_0485, far:ABE41_017345, dov:DSCO28_44340, cthi:THC_0960, hch:HCH_02886, btro:FJR70_05140, bwd:CT694_04875, bcer:BCK_22205, micg:GJV80_20440, pdc:CDIF630_03047, roc:HF520_02550, bwd:CT694_13990, bcy:Bcer98_0725, btf:YBT020_15410, btc:CT43_CH5264, bww:bwei_3328, gtn:GTNG_0869, bcr:BCAH187_A1938, bti:BTG_25400, sha:SH2333, bmyc:DJ92_2285, ocb:CV093_18635, bby:CY96_10470, bcf:bcf_18050, btc:CT43_P51026, bcy:Bcer98_3768, bwd:CT694_00860, btf:YBT020_06015, btro:FJR70_10485, cth:Cthe_0605, cbut:ATN24_11125, bcef:BcrFT9_04339, btm:MC28_1018, pfla:Pflav_073950, led:BBK82_30485, ban:BA_0067, cml:BN424_58, bwd:CT694_20335, bwd:CT694_20330, bca:BCE_1339, bcoh:BC6307_11215, tjr:TherJR_1765, cpaf:C6V80_04745, msz:MSSIH_1362, rjg:CCGE525_08295, dgg:DGI_2473, mhor:MSHOH_2111, pht:BLM14_10260, spdr:G6053_08990, gtl:EP073_00665, tmai:FVE67_04085, wsu:WS0344, eaa:I862_02625, ric:BA173_06285, mmaz:MmTuc01_3093, rbh:B4966_01130, cbol:CGC65_22630, mfz:AOB57_012800, scl:sce2847, kst:KSMBR1_1896, sphn:BV902_20090, afl:Aflv_1936, mthr:MSTHT_0740, ahs:AHALO_1290, wsu:WS0414, ren:EF513_01335, jal:BZG29_10275, pcm:AY601_2202, mpy:Mpsy_1340, hdt:HYPDE_35228, mev:Metev_1159, geo:Geob_2621, mls:MSLAZ_1145, mai:MICA_2186, paea:R70723_02890, pmob:HG718_01310, ctyk:CTK_C12920, rpc:RPC_4017, rpd:RPD_1153, bwd:CT694_07925, nmv:NITMOv2_0338, fpla:A4U99_03100, bmyo:BG05_2706, siw:GH266_10680, shh:ShL2_00125, bce:BC4958, dgi:Desgi_2643, bcz:BCE33L3128, btf:YBT020_16265, carg:RSJ17_07535, psm:PSM_A1198, scot:HBA18_16695, zdf:AN401_00140, mad:HP15_p187g91, salh:HMF8227_02526, cja:CJA_3714, sbz:A464_1722, bwd:CT694_09910, bcr:BCAH187_A1556, bal:BACI_c18370, bty:Btoyo_3551, ban:BA_1418, bwd:CT694_09905, btc:CT43_CH0678, bwd:CT694_03930, btc:CT43_CH0679, bwd:CT694_03915, bcef:BcrFT9_02038, reh:H16_B1699, bwd:CT694_18430, bal:BACI_c34570, bcz:BCE33L3221, bby:CY96_16445, btk:BT9727_0165, bwd:CT694_11815, bwe:BcerKBAB4_3105, bwd:CT694_17910, sast:CD934_19325, vcy:IX92_06020, vct:JV59_32675, bce:BC0773, cthm:CFE_0367, micg:GJV80_01630, cbb:CLD_2374, cbf:CLI_2250, bha:BH2891, banv:DJ46_4706, bwd:CT694_02900, erf:FIU90_05980, nio:NITINOP_1404, bcz:BCE33L4960, llm:llmg_0247, btk:BT9727_0248, bah:BAMEG_0327, bca:BCE_5381, bcx:BCA_3570, gtm:GT3921_16030, bcef:BcrFT9_03782, slg:SLGD_00356, efal:FH779_11850, bcb:BCB4264_A4477, bfs:BF9343_2695, blag:BLTE_15470, bic:LMTR13_09660, btt:HD73_3890, bty:Btoyo_0442, bwd:CT694_24575, bca:BCE_4732, hhy:Halhy_4875, bwd:CT694_21200, alus:STSP2_02739, bca:BCE_3989, bwd:CT694_21195, dex:HWD60_17585, ppd:Ppro_1027, ban:BA_4184, bmyo:BG05_2053, hdl:HALDL1_11250, fla:SY85_02850, btf:YBT020_09975, vei:Veis_0353, bwd:CT694_11220, fbt:D770_25305, lagg:B0E33_10030, bwd:CT694_13670, bwd:CT694_23605, fph:Fphi_1863, proc:Ptc2401_01878, msq:BKP64_17560, zga:ZOBELLIA_4475, bmyo:BG05_1861, rva:Rvan_3095, sgn:SGRA_0649, ptc:phytr_4890, bwd:CT694_18905, bcr:BCAH187_A3579, bwd:CT694_15090, sld:T261_0279, bwd:CT694_06915, btm:MC28_4441, bwd:CT694_05255, btc:CT43_CH3701, bwd:CT694_18190, bcz:BCE33L3174, tpx:Turpa_0338, bcg:BCG9842_B0363, srw:TUE45_07145, sbh:SBI_02740, gar:AOZ07_04790, barc:AOA65_1904, mfo:Metfor_0144, atm:ANT_22050, btm:MC28_3258, bwd:CT694_14780, bwd:CT694_22410, now:GBF35_11770, bce:BC4353, bty:Btoyo_0328, bwd:CT694_16265, play:DNR44_016845, ban:BA_5205, btf:YBT020_15755, bcx:BCA_4993, olo:ADJ70_08330, ban:BA_1483, btm:MC28_3379, ban:BA_4647, psf:PSE_3210, this:HZT40_01845, ag:BAC00523, fbl:Fbal_0446, bwd:CT694_27980, aja:AJAP_01980, ebw:BWG_0239, bcr:BCAH187_A1565, bcv:Bcav_2396, ban:BA_2354, cni:Calni_0967, dto:TOL2_C24950, ban:BA_1559, dap:Dacet_1529, bcr:BCAH187_A2604, bwd:CT694_22530, btt:HD73_4560, mmb:Mmol_1788, bwd:CT694_15880, rhj:HZY79_12550, noh:G5V57_16060